Organism: Pseudomonas fulva 12-X. Proteins placed by automatic annotation (unreviewed entries).

Member: cytochrome-c oxidase (EC 7.1.1.9). Genes: Psefu_2635 (F6AGA7), Psefu_2862 (F6AIU1), Psefu_2866 (F6AIU5)
  4 Fe(II)-[cytochrome c] + O2 + 8 H(+)(in) = 4 Fe(III)-[cytochrome c] + 2 H2O + 4 H(+)(out) [RHEA:11436]
Other members. Genes: Psefu_2865 (F6AIU4), Psefu_2869 (F6AIU8)

Pathway: oxidative phosphorylation (energy metabolism) in Pseudomonas fulva 12-X.
